Gut microbiome atlas model msp_1106: Valine, leucine and isoleucine degradation
Organism: unclassified Prevotella (metagenomic species pangenome msp_1106)
5 reactions.
The model file names no subsystems; reactions are grouped by the subsystem or pathway that their identifiers have in BiGG, VMH, KEGG or MetaCyc, so a group may be only a fragment of its pathway.

- 2-Oxoglutarate + L-Leucine ⇌ L-Glutamate + 4MOP in the cytosol. L-Leucine:2-oxoglutarate aminotransferase (EC 2.6.1.42, 2.6.1.6, 2.6.1.67), no gene assigned.
- 2-Oxoglutarate + L-Valine ⇌ L-Glutamate + 3-Methyl-2-oxobutanoate in the cytosol. L-Valine:2-oxoglutarate aminotransferase (EC 2.6.1.42, 2.6.1.6), no gene assigned.
- 2-Oxoglutarate + L-Isoleucine ⇌ L-Glutamate + 3MOP in the cytosol. L-Isoleucine:2-oxoglutarate aminotransferase (EC 2.6.1.42), no gene assigned.
- ATP + Propionyl-CoA + H2CO3 → ADP + Phosphate + H+ + D-methylmalonyl-CoA in the cytosol. Propanoyl-CoA:carbon-dioxide ligase (ADP-forming) (EC 6.4.1.3), no gene assigned.
- ATP + H2CO3 + Dimethylacryloyl-CoA ⇌ ADP + Phosphate + H+ + 3-Methylglutaconyl-CoA in the cytosol. 3-Methylcrotonoyl-CoA:carbon-dioxide ligase (ADP-forming) (EC 6.4.1.4), no gene assigned.